Flagellar assembly - Algihabitans albus
KEGG pathway aalu02040
Organism: Algihabitans albus (Prokaryotes > Bacteria > Alphaproteobacteria > Algihabitans)
Projected from a reference pathway through KEGG orthologs, so not all of it need apply to this organism.
Only part of this genome's gene assignments is listed here.
Class: Cellular Processes > Cell motility

Genes:
* ABWI00_01920: flagellar hook assembly protein FlgD [K02389]
* flgE (ABWI00_01915): flagellar hook protein FlgE [K02390]
* flgF (ABWI00_02130): flagellar basal-body rod protein FlgF [K02391]
* flgG (ABWI00_02125): flagellar basal-body rod protein FlgG [K02392]
* flgH (ABWI00_02115): flagellar L-ring protein FlgH [K02393]
* flgK (ABWI00_02085): flagellar hook-associated protein 1 [K02396]
* flhA (ABWI00_01875): flagellar biosynthesis protein FlhA [K02400]
* flhB (ABWI00_02255): flagellar biosynthesis protein FlhB [K02401]
* ABWI00_01955: flagellin [K02406]
* fliE (ABWI00_02240): flagellar hook-basal body complex protein FliE [K02408]
* fliF (ABWI00_01905): flagellar M-ring protein FliF [K02409]
* fliG (ABWI00_01900): flagellar motor switch protein FliG [K02410]
* fliI (ABWI00_01225): (GenBank) flagellar protein export ATPase FliI [K02412; EC 7.4.2.8]
* ABWI00_01230: hypothetical protein [K02413]
* ABWI00_02135: flagellar basal body-associated FliL family protein [K02415]
* fliM (ABWI00_02140): flagellar motor switch protein FliM [K02416]
* fliN (ABWI00_01890): flagellar motor switch protein FliN [K02417]
* fliP (ABWI00_02185): flagellar biosynthesis protein FliP [K02419]
* fliQ (ABWI00_02245): flagellar biosynthesis protein FliQ [K02420]
* fliR (ABWI00_02250): flagellar biosynthesis protein FliR [K02421]
* fliS (ABWI00_01930): flagellar secretion chaperone FliS [K02422]
* fliS (ABWI00_01940): flagellar secretion chaperone FliS [K02422]
* motA (ABWI00_06895): flagellar motor stator protein MotA [K02556]
* rpoD (ABWI00_13110): RNA polymerase primary sigma factor [K03086]
* rpoN (ABWI00_19520): RNA polymerase sigma-54 factor [K03092]
